Organism: Cenchrus purpureus
Source: MapMan bin assignment (PLAZA 5.0)

Genes assigned to this bin (5):
GWHGAORA003849, GWHGAORA033380, GWHGAORA038794, GWHGAORA041523, GWHGAORA063911

MapMan bin: Nutrient uptake > phosphorus assimilation > phosphate homeostasis > E2 ubiquitin-conjugating protein (PHO2)
Identifier: 25.3.3.1
Parent bin: Nutrient uptake > phosphorus assimilation > phosphate homeostasis
